HSFA7/ HSFA6B-regulatory network-induced by drought and ABA.

Organism: Jatropha curcas
Source: Plant Reactome R-JCU-9623703

Inferred computationally, by protein orthology, from the curated rice pathway; names of forms and residue numbers follow that pathway's proteins.

Parent pathway: Response to Drought
Sub-pathways:
- Abscisic acid (ABA) mediated signaling

Members (sub-pathways included) (9): JcCA0075601.10, JcCA0116261.10, JcCA0126401.10, JcCA0153201.20, JcCA0296331.20, JcCA0304071.10, JcCB0117661.10, JcCB0269811.10, JcCB0295461.10